Polypeptide chain elongation in Streptomyces longwoodensis

Class: Protein biosynthesis. Proteins placed by automatic annotation (unreviewed entries).

Other members. Genes: efp (AQJ30_19470, A0A117QMU2)
